L-phenylalanine degradation in Nocardioides marmorisolisilvae

Class: Amino-acid degradation. Proteins placed by automatic annotation (unreviewed entries).

Other members. Genes: fahA (EFL95_06400, A0A3N0DSY2)
